Organism: Aerolutibacter ruishenii. Proteins placed by automatic annotation (unreviewed entries).

Sub-pathway: XMP from IMP
Step 1 of 1: IMP dehydrogenase (EC 1.1.1.205). Genes: guaB (IP93_01477, A0A562LVF5)
  IMP + NAD(+) + H2O = XMP + NADH + H(+) [RHEA:11708]

Pathway: XMP biosynthesis via de novo pathway (purine metabolism) in Aerolutibacter ruishenii.
